Organism: Flexilinea flocculi. Proteins placed by automatic annotation (unreviewed entries).

Sub-pathway: L-valine from pyruvate
Step 1 of 4: acetolactate synthase (EC 2.2.1.6). Genes: ATC1_131082 (A0A0S7BLB6), ATC1_131083 (A0A0S7BLC0)
  2 pyruvate + H(+) = (2S)-2-acetolactate + CO2 [RHEA:25249]
Step 3 of 4: dihydroxy-acid dehydratase (EC 4.2.1.9). Genes: ilvD (ATC1_131084, A0A0S7BTB8)
  (2R,3R)-2,3-dihydroxy-3-methylpentanoate = (S)-3-methyl-2-oxopentanoate + H2O [RHEA:27694]
  (2R)-2,3-dihydroxy-3-methylbutanoate = 3-methyl-2-oxobutanoate + H2O [RHEA:24809]
Step 4 of 4: branched-chain-amino-acid transaminase (EC 2.6.1.42). Genes: ATC1_131681 (A0A0S7BMK7)
  L-leucine + 2-oxoglutarate = 4-methyl-2-oxopentanoate + L-glutamate [RHEA:18321]
  L-isoleucine + 2-oxoglutarate = (S)-3-methyl-2-oxopentanoate + L-glutamate [RHEA:24801]
  L-valine + 2-oxoglutarate = 3-methyl-2-oxobutanoate + L-glutamate [RHEA:24813]

Not placed at a step:
Other members. Genes: ATC1_131081 (A0A0S7BRQ7)

Pathway: L-valine biosynthesis (amino-acid biosynthesis) in Flexilinea flocculi.
